Organism: Secale cereale
Source: MapMan bin assignment (PLAZA 5.0)

Genes assigned to this bin (3):
- GWHGASIY035904
- GWHGASIY035893
- GWHGASIY032176

MapMan bin: Cell cycle organisation > mitosis and meiosis > chromosome segregation > kinetochore proteins > center kinetochore protein (Mis12)
Identifier: 13.3.2.3.3
Parent bin: Cell cycle organisation > mitosis and meiosis > chromosome segregation > kinetochore proteins
